1,4-dihydroxy-2-naphthoate biosynthesis in Neobacillus bataviensis

Class: Quinol/quinone metabolism. Proteins placed by automatic annotation (unreviewed entries).

Sub-pathway: 1,4-dihydroxy-2-naphthoate from chorismate
Step 2 of 7: 2-succinyl-5-enolpyruvyl-6-hydroxy-3-cyclohexene-1-carboxylic-acid synthase (EC 2.2.1.9). Genes: menD (FB550_104322, A0A561DHG6)
  isochorismate + 2-oxoglutarate + H(+) = 5-enolpyruvoyl-6-hydroxy-2-succinyl-cyclohex-3-ene-1-carboxylate + CO2 [RHEA:25593]
Step 3 of 7: 2-succinyl-6-hydroxy-2,4-cyclohexadiene-1-carboxylate synthase (EC 4.2.99.20). Genes: menH (FB550_104321, A0A561DHB8)
  5-enolpyruvoyl-6-hydroxy-2-succinyl-cyclohex-3-ene-1-carboxylate = (1R,6R)-6-hydroxy-2-succinyl-cyclohexa-2,4-diene-1-carboxylate + pyruvate [RHEA:25597]
Step 4 of 7: o-succinylbenzoate synthase (EC 4.2.1.113). Genes: menC (FB550_12426, A0A561CES9), menC (FB550_104318, A0A561DHC4)
  (1R,6R)-6-hydroxy-2-succinyl-cyclohexa-2,4-diene-1-carboxylate = 2-succinylbenzoate + H2O [RHEA:10196]
Step 5 of 7: o-succinylbenzoate--CoA ligase (EC 6.2.1.26). Genes: menE (FB550_104319, A0A561DHA6)
  2-succinylbenzoate + ATP + CoA = 2-succinylbenzoyl-CoA + AMP + diphosphate [RHEA:17009]
Step 6 of 7: 1,4-dihydroxy-2-naphthoyl-CoA synthase (EC 4.1.3.36). Genes: menB (FB550_104320, A0A561DHA3)
  2-succinylbenzoyl-CoA + H(+) = 1,4-dihydroxy-2-naphthoyl-CoA + H2O [RHEA:26562]
